A KEGG organism pathway
Organism: Chryseobacterium shandongense (Prokaryotes > Bacteria > Bacteroidota > Chryseobacterium)
The steps and any description are KEGG's general ones. This genome's genes are matched to them by orthology.

[Reaction sequence 1]
1) Pantothenate => D-4'-Phosphopantothenate. ATP + Pantothenate <=> ADP + D-4'-Phosphopantothenate (R03018, EC 2.7.1.33). Catalysed by type III pantothenate kinase: EG350_19085.
2) D-4'-Phosphopantothenate => (R)-4'-Phosphopantothenoyl-L-cysteine. CTP + D-4'-Phosphopantothenate + L-Cysteine <=> CMP + Diphosphate + (R)-4'-Phosphopantothenoyl-L-cysteine (R04231, EC 6.3.2.5). Catalysed by phosphopantothenoylcysteine decarboxylase / phosphopantothenate---cysteine ligase: coaBC (EG350_19205).
3) (R)-4'-Phosphopantothenoyl-L-cysteine => Pantetheine 4'-phosphate. (R)-4'-Phosphopantothenoyl-L-cysteine <=> Pantetheine 4'-phosphate + CO2 (R03269, EC 4.1.1.36). Catalysed by phosphopantothenoylcysteine decarboxylase / phosphopantothenate---cysteine ligase: coaBC.
4) Pantetheine 4'-phosphate <=> Dephospho-CoA. ATP + Pantetheine 4'-phosphate <=> Diphosphate + Dephospho-CoA (R03035, EC 2.7.7.3). Catalysed by pantetheine-phosphate adenylyltransferase: EG350_16655.
5) Dephospho-CoA => CoA. ATP + Dephospho-CoA <=> ADP + CoA (R00130, EC 2.7.1.24). Catalysed by dephospho-CoA kinase: EG350_02405.

[Reaction sequence 2 (genes listed for only part of it)]
1) L-Valine <=> 3-Methyl-2-oxobutanoic acid. L-Valine + 2-Oxoglutarate <=> 3-Methyl-2-oxobutanoic acid + L-Glutamate (R01214, EC 2.6.1.42). Catalysed by branched-chain amino acid aminotransferase: EG350_11195.
2) 3-Methyl-2-oxobutanoic acid => 2-Dehydropantoate. 5,10-Methylenetetrahydrofolate + 3-Methyl-2-oxobutanoic acid + H2O <=> Tetrahydrofolate + 2-Dehydropantoate (R01226, EC 2.1.2.11). Catalysed by 3-methyl-2-oxobutanoate hydroxymethyltransferase: panB (EG350_01225).
3) 2-Dehydropantoate <=> (R)-Pantoate. Reaction R02472. No gene is listed for this step.
4) New starting compound: L-Aspartate => beta-Alanine. L-Aspartate <=> beta-Alanine + CO2 (R00489, EC 4.1.1.11). Catalysed by aspartate 1-decarboxylase: EG350_15490.
5) (R)-Pantoate + beta-Alanine => Pantothenate. ATP + (R)-Pantoate + beta-Alanine <=> AMP + Diphosphate + Pantothenate (R02473, EC 6.3.2.1). Catalysed by pantoate--beta-alanine ligase: EG350_04885.

[Further reactions]
  Acyl-carrier protein => Pantetheine 4'-phosphate + Apo-[acyl-carrier protein]. Acyl-carrier protein + H2O <=> Pantetheine 4'-phosphate + Apo-[acyl-carrier protein] (R01623, EC 3.1.4.14). Catalysed by acyl carrier protein phosphodiesterase: EG350_02915.
  Pantetheine => Pantetheine 4'-phosphate. ATP + Pantetheine <=> ADP + Pantetheine 4'-phosphate (R02971, EC 2.7.1.33). Catalysed by type III pantothenate kinase: EG350_19085.
  N-((R)-Pantothenoyl)-L-cysteine => (R)-4'-Phosphopantothenoyl-L-cysteine. ATP + N-((R)-Pantothenoyl)-L-cysteine <=> ADP + (R)-4'-Phosphopantothenoyl-L-cysteine (R04391, EC 2.7.1.33). Catalysed by type III pantothenate kinase: EG350_19085.

This pathway is Pantothenate and CoA biosynthesis - Chryseobacterium shandongense.
KEGG pathway csha00770
Class: Metabolism > Metabolism of cofactors and vitamins

[Modules complete in this genome]
  Coenzyme A biosynthesis, pantothenate => CoA (M00120)
